Tryptophan metabolism - Paraburkholderia terricola
KEGG pathway pts00380
Organism: Paraburkholderia terricola (Prokaryotes > Bacteria > Betaproteobacteria > Paraburkholderia)
Projected from a reference pathway through KEGG orthologs, so not all of it need apply to this organism.
Only part of this genome's gene assignments is listed here.
Class: Metabolism > Amino acid metabolism

## Reactions
- L-Tryptophan => L-Formylkynurenine. L-Tryptophan + Oxygen <=> L-Formylkynurenine (R00678, EC 1.13.11.11). Catalysed by tryptophan 2,3-dioxygenase: kynA (CUJ90_14725).
- L-Formylkynurenine => L-Kynurenine. L-Formylkynurenine + H2O <=> Formate + L-Kynurenine (R01959, EC 3.5.1.9). Catalysed by arylformamidase: kynB (CUJ90_14715).
- 3-Hydroxy-L-kynurenine => 3-Hydroxyanthranilate. 3-Hydroxy-L-kynurenine + H2O <=> 3-Hydroxyanthranilate + L-Alanine (R02668, EC 3.7.1.3). Catalysed by kynureninase: kynU (CUJ90_14720).
- 3-Hydroxyanthranilate => Cinnavalininate. 2 3-Hydroxyanthranilate + 4 Oxygen <=> Cinnavalininate + 2 Superoxide + 2 Hydrogen peroxide + 2 H+ (R02670, EC 1.11.1.6). Catalysed by catalase: CUJ90_02415, CUJ90_26925.
- Indole-3-acetaldehyde => Indole-3-acetate. Indole-3-acetaldehyde + NAD+ + H2O <=> Indole-3-acetate + NADH + H+ (R02678, EC 1.2.1.3). Catalysed by aldehyde dehydrogenase (NAD+): CUJ90_04075, CUJ90_09805, CUJ90_26200, CUJ90_26600, CUJ90_30730.
- L-Tryptophan => (Indol-3-yl)acetamide. L-Tryptophan + Oxygen <=> (Indol-3-yl)acetamide + CO2 + H2O (R00679, EC 1.13.12.3). Catalysed by tryptophan 2-monooxygenase: CUJ90_30820.
- (Indol-3-yl)acetamide => Indole-3-acetate. (Indol-3-yl)acetamide + H2O <=> Indole-3-acetate + Ammonia (R03096, EC 3.5.1.4). Catalysed by amidase: CUJ90_00645, CUJ90_22480.
- 3-Indoleacetonitrile => Indole-3-acetate. 3-Indoleacetonitrile + 2 H2O <=> Indole-3-acetate + Ammonia (R03093, EC 3.5.5.1). Catalysed by nitrilase: CUJ90_10065.
- L-Formylkynurenine => Formylanthranilate. L-Formylkynurenine + H2O <=> Formylanthranilate + L-Alanine (R03936, EC 3.7.1.3). Catalysed by kynureninase: kynU.
- Formylanthranilate => Anthranilate. Formylanthranilate + H2O <=> Formate + Anthranilate (R00988, EC 3.5.1.9). Catalysed by arylformamidase: kynB.
- L-Kynurenine => Anthranilate. L-Kynurenine + H2O <=> Anthranilate + L-Alanine (R00987, EC 3.7.1.3). Catalysed by kynureninase: kynU.
- 2-Oxoadipate => Glutaryl-CoA. 2-Oxoadipate + CoA + NAD+ <=> Glutaryl-CoA + CO2 + NADH + H+ (R01933, EC 1.2.1.-). Catalysed by dihydrolipoyl dehydrogenase: lpdA (CUJ90_06155), lpdA (CUJ90_11030); 2-oxoglutarate dehydrogenase E2 component (dihydrolipoamide succinyltransferase): CUJ90_11035.
- Glutaryl-CoA => Crotonoyl-CoA. Glutaryl-CoA + Electron-transferring flavoprotein <=> Crotonoyl-CoA + Reduced electron-transferring flavoprotein + CO2 (R02488, EC 1.3.8.6). Catalysed by glutaryl-CoA dehydrogenase: CUJ90_02740, CUJ90_05785.
- Crotonoyl-CoA => (S)-3-Hydroxybutanoyl-CoA. (S)-3-Hydroxybutanoyl-CoA <=> Crotonoyl-CoA + H2O (R03026, EC 4.2.1.17). Catalysed by enoyl-CoA hydratase: CUJ90_15990.
- Acetoacetyl-CoA => Acetyl-CoA. 2 Acetyl-CoA <=> CoA + Acetoacetyl-CoA (R00238, EC 2.3.1.9). Catalysed by acetyl-CoA C-acetyltransferase: CUJ90_01165, CUJ90_07835, CUJ90_07860, CUJ90_08445, CUJ90_10950, CUJ90_25490.
- 5-Hydroxy-N-formylkynurenine => 5-Hydroxykynurenine. 5-Hydroxy-N-formylkynurenine + H2O <=> 5-Hydroxykynurenine + Formate (R04911, EC 3.5.1.9). Catalysed by arylformamidase: kynB.
- 5-Hydroxyindoleacetaldehyde => 5-Hydroxyindoleacetate. 5-Hydroxyindoleacetaldehyde + NAD+ + H2O <=> 5-Hydroxyindoleacetate + H+ + NADH (R04903, EC 1.2.1.3). Catalysed by aldehyde dehydrogenase (NAD+): CUJ90_04075, CUJ90_09805, CUJ90_26200, CUJ90_26600, CUJ90_30730.
